Chloroalkane and chloroalkene degradation in Burkholderia sp. (strain 383)
Subsystem of Path2Models BMID000000141402, a genome-scale metabolic model of Burkholderia sp. (strain 383). It holds 12 reactions and 39 genes.
The model assigns no subsystems; reactions are grouped by the KEGG pathway of their KEGG reaction, so a group may be only a fragment of its pathway. Arrows are two-way because the pipeline did not curate directions.

1. trans-1,3-Dichloropropene chlorohydrolase (MNXR16045_i), EC 3.8.1.5
   H2O + (E)-1,3-dichloropropene <-> H(+) + Cl(-) + 3-chloroprop-2-en-1-ol  (intracellular)
   Genes: Bcep18194_B1849

2. trans-3-Chloro-2-propene-1-ol:NAD+ oxidoreductase (MNXR15972_i), EC 1.1.1.1
   H(+) + NADH(2-) + trans-3-Chloroallyl aldehyde <-> 3-chloroprop-2-en-1-ol + NAD(+)  (intracellular)
   Genes: Bcep18194_A5935 or Bcep18194_B2077 or Bcep18194_B2551 or Bcep18194_C6773

3. cis-3-chloro-2-propene-1-ol:NAD+ oxidoreductase (MNXR15973_i), EC 1.1.1.1
   H(+) + NADH(2-) + cis-3-Chloroallyl aldehyde <-> cis-3-chloroprop-2-en-1-ol + NAD(+)  (intracellular)
   Genes: Bcep18194_A5935 or Bcep18194_B2077 or Bcep18194_B2551 or Bcep18194_C6773

4. cis-1,3-Dichloropropene chlorohydrolase (MNXR16046_i), EC 3.8.1.5
   H2O + (Z)-1,3-dichloropropene <-> H(+) + Cl(-) + cis-3-chloroprop-2-en-1-ol  (intracellular)
   Genes: Bcep18194_B1849

5. Chloroacetic acid halidohydrolase (MNXR9912_i), EC 3.8.1.10, 3.8.1.2, 3.8.1.3, 3.8.1.9
   H(+) + glycolate + Cl(-) <-> chloroacetate + H2O  (intracellular)
   Genes: Bcep18194_A6314 or Bcep18194_B1142 or Bcep18194_A3603 or Bcep18194_A5360 or Bcep18194_B2027 or MetaCyc_GHLS_5446_MONOMER or MetaCyc_GHLS_5977_MONOMER or MetaCyc_GHLS_2227_MONOMER

6. Chloroacetaldehyde:NAD+ oxidoreductase (MNXR16009_i), EC 1.2.1.-, 1.2.1.3
   2 H(+) + NADH(2-) + chloroacetate <-> chloroacetaldehyde + H2O + NAD(+)  (intracellular)
   Genes: Bcep18194_A3314 or Bcep18194_A5745 or Bcep18194_A6492 or Bcep18194_B0380 or Bcep18194_B1988 or Bcep18194_B2311 or Bcep18194_B2693 or Bcep18194_C6749 or Bcep18194_C7342

7. Formaldehyde:NAD+ oxidoreductase (MNXR651_i), EC 1.2.1.22, 1.2.1.24, 1.2.1.3, 1.2.1.32, 1.2.1.46, 1.5.1.12
   H2O + formaldehyde + NAD(+) <-> 2 H(+) + NADH(2-) + formate  (intracellular)
   Genes: Bcep18194_B0564 or MetaCyc_GHLS_3982_MONOMER

8. toluene dioxygenase (MNXR61048_i), EC 1.14.12.11
   5 H(+) + 2 formate + 3 Cl(-) + NAD(+) <-> H(+) + NADH(2-) + trichloroethene + 2 H2O + dioxygen  (intracellular)
   Genes: Bcep18194_A6008 or Bcep18194_A6009 or Bcep18194_B0579 or Bcep18194_B0697 or Bcep18194_B1103 or Bcep18194_B1115 or Bcep18194_B1223 or Bcep18194_B2322 or Bcep18194_B2323 or Bcep18194_B2965 or Bcep18194_C7008

9. toluene dioxygenase (MNXR61047_i), EC 1.14.12.11
   4 H(+) + 3 Cl(-) + glyoxylate + NAD(+) <-> H(+) + NADH(2-) + trichloroethene + H2O + dioxygen  (intracellular)
   Genes: Bcep18194_A6008 or Bcep18194_A6009 or Bcep18194_B0579 or Bcep18194_B0697 or Bcep18194_B1103 or Bcep18194_B1115 or Bcep18194_B1223 or Bcep18194_B2322 or Bcep18194_B2323 or Bcep18194_B2965 or Bcep18194_C7008

10. 1,2-Dichloroethane halidohydrolase (MNXR9958_i), EC 3.8.1.5
   H2O + 1,2-dichloroethane <-> H(+) + 2-chloroethanol + Cl(-)  (intracellular)
   Genes: Bcep18194_B1849 or MetaCyc_GHLS_5268_MONOMER or MetaCyc_GHLS_873_MONOMER or MetaCyc_GHLS_2282_MONOMER or MetaCyc_GHLS_3379_MONOMER

11. R05237 (MNXR15975_i), EC 1.2.1.3
   H2O + trans-3-Chloroallyl aldehyde <-> 2 H(+) + 3-chloroacrylate  (intracellular)
   Genes: Bcep18194_A3314 or Bcep18194_A5745 or Bcep18194_A6492 or Bcep18194_B0380 or Bcep18194_B1988 or Bcep18194_B2311 or Bcep18194_B2693 or Bcep18194_C6749 or Bcep18194_C7342

12. R05238 (MNXR59811_i), EC 1.2.1.3
   H2O + cis-3-Chloroallyl aldehyde <-> 2 H(+) + cis-3-Chloroacrylic acid  (intracellular)
   Genes: Bcep18194_A3314 or Bcep18194_A5745 or Bcep18194_A6492 or Bcep18194_B0380 or Bcep18194_B1988 or Bcep18194_B2311 or Bcep18194_B2693 or Bcep18194_C6749 or Bcep18194_C7342